Solute transport > carrier-mediated transport > IT superfamily > proton:sodium cation antiporter (NHD)
Magnolia biondii, MapMan bin assignment (PLAZA 5.0)

Identifier: 24.2.7.3
Parent bin: Solute transport > carrier-mediated transport > IT superfamily

Genes assigned to this bin (1):
- MBI16_g34668_MAGBIO
